L-ornithine biosynthesis II in Pylaiella littoralis
Subsystem of phaeogem Pylaiella littoralis, a genome-scale metabolic model of Pylaiella littoralis. It holds 3 reactions and 3 genes.

- NAD(P)+ + H2O + L-glutamate <-> NAD(P)H + 2-oxoglutarate + ammonium + H+ in the cytosol. L-Glutamate:NAD+ oxidoreductase (deaminating), encoded by P_littoralis_Contig204_74_2.
- L-ornithine + 2-oxoglutarate <-> L-glutamate + L-glutamate-5-semialdehyde in the cytosol. Ornithine--oxo-glutarate aminotransferase, encoded by P_littoralis_Contig1142_1_1.
- L-glutamate + ATP -> γ-L-glutamyl 5-phosphate + ADP in the cytosol. ATP:L-glutamate 5-phosphotransferase, encoded by P_littoralis_Contig8_100_1.

Genes: P_littoralis_Contig204_74_2, P_littoralis_Contig8_100_1, P_littoralis_Contig1142_1_1